# Endocrine resistance - Callithrix jacchus (white-tufted-ear marmoset)
KEGG pathway cjc01522
Organism: Callithrix jacchus (white-tufted-ear marmoset) (Eukaryotes > Animals > Mammals > Primates)
Genes are placed on KEGG's reference pathway by orthology. The organism may not use every step.
Class: Human Diseases > Drug resistance: antineoplastic

## Interactions and regulation (reference wiring, genes placed by orthology)
  Key: -> activation, -| inhibition, => induced expression, =| repressed expression, --- binding, -+- dissociation, ..> indirect effect, -/- lost interaction, ... state change.
  Endoxifen -| ESR1/ESR2
  Fulvestrant (JAN/USP/INN) -| ESR1/ESR2
  Estradiol-17beta -/- ESR1/ESR2
  ESR1/ESR2 --- NCOA3/MED1/CARM1
  Estradiol-17beta -> GPER1
  GPER1 -> GNAS/103787209 [GNAS]
  GNAS/103787209 [GNAS] -> SRC; ADCY1 group (ADCY1, ADCY2, ADCY3, ADCY4, ADCY5, ADCY6, ADCY7, ADCY8, ADCY9)
  SRC -> MMP2/MMP9
  MMP2/MMP9 -> HBEGF
  HBEGF -> HBEGF
  HBEGF -> EGFR
  EGFR -> SHC1 group (SHC1, SHC2, SHC3, SHC4); PIK3CB group (PIK3CB, PIK3CD, PIK3CA, PIK3R1, PIK3R2, PIK3R3)
  SHC1 group -> GRB2
  GRB2 -> SOS2/SOS1
  SOS2/SOS1 -> HRAS group (HRAS, KRAS, NRAS, 108591807 [NRAS])
  HRAS group -> ARAF/BRAF/RAF1
  ARAF/BRAF/RAF1 -> MAP2K1/MAP2K2 (phosphorylation)
  MAP2K1/MAP2K2 -> MAPK1/MAPK3 (phosphorylation)
  MAPK1/MAPK3 -> JUN; FOS (phosphorylation)
  PIK3CB group -> AKT2/AKT3/AKT1 (indirect effect)
  AKT2/AKT3/AKT1 -> MTOR (indirect effect)
  MTOR -> RPS6KB2/RPS6KB1
  RPS6KB2/RPS6KB1 -> NCOA3/MED1/CARM1; ESR1/ESR2; FOS/JUN/SP1 (phosphorylation)
  NCOA3/MED1/CARM1 --- FOS/JUN/SP1
  ADCY1 group -> 3',5'-Cyclic AMP
  3',5'-Cyclic AMP -> PRKACG group (PRKACG, PRKACA, PRKACB, 100407753 [PKA], 100408115 [PKA], 100409206 [PKA], 118151333 [PKA])
  PRKACG group -| ARAF/BRAF/RAF1 (phosphorylation)
  PRKACG group -> ESR1/ESR2; NCOA3/MED1/CARM1; FOS/JUN/SP1; RPS6KB2/RPS6KB1 (phosphorylation)
  ESR1/ESR2 --- NCOR1
  IGF1 -> IGF1R
  IGF1R -> SHC1 group; PIK3CB group
  GPER1 --- PTK2; SRC
  PTK2 --- SRC
  PTK2 -> PIK3CB group
  Tamoxifen (INN) -> GPER1
  ERBB2 -> SHC1 group; PIK3CB group
  NCOA3/MED1/CARM1 --- SRC
  SRC -> ESR1/ESR2; NCOA3/MED1/CARM1; FOS/JUN/SP1 (phosphorylation)
  MAPK11 group (MAPK11, MAPK12, MAPK14, MAPK13) -> ESR1/ESR2; NCOA3/MED1/CARM1; FOS/JUN/SP1 (phosphorylation)
  JAG1/JAG2 -> NOTCH1 group (NOTCH1, NOTCH2, NOTCH3, NOTCH4)
  BCL2 -| BAX; BAD; BIK
  MAPK9/MAPK10/MAPK8 -> ESR1/ESR2; NCOA3/MED1/CARM1; FOS/JUN/SP1 (phosphorylation)
  MDM2/LOC100396301 -| TP53
  TP53 -> CDKN2A; CDKN2C; CDKN1A; CDKN1B
  CDKN1A -| CDK4
  CDK4 -| RB1
  RB1 -| E2F1/E2F2/E2F3
  CDKN2A -| CDK4
  CDKN1B -| CDK4
  CDKN2C -| CDK4
  CCND1/100399312 [CCND1] -> CDK4
  DLL3/DLL1/DLL4 -> NOTCH1 group

## Genes
  PIK3CB (100391655): phosphatidylinositol 4,5-bisphosphate 3-kinase catalytic subunit beta isoform isoform X2 [K00922; EC 2.7.1.153]
  PIK3CD (100398849): phosphatidylinositol 4,5-bisphosphate 3-kinase catalytic subunit delta isoform isoform X1 [K00922; EC 2.7.1.153]
  PIK3CA (100403494): phosphatidylinositol 4,5-bisphosphate 3-kinase catalytic subunit alpha isoform [K00922; EC 2.7.1.153]
  MMP2 (100387448): 72 kDa type IV collagenase isoform X1 [K01398; EC 3.4.24.24]
  MMP9 (100415095): matrix metalloproteinase-9 [K01403; EC 3.4.24.35]
  CDK4 (100408304): cyclin-dependent kinase 4 [K02089; EC 2.7.11.22]
  BAD (100412880): bcl2-associated agonist of cell death isoform X2 [K02158]
  BAX (100391322): apoptosis regulator BAX isoform X1 [K02159]
  BCL2 (100408947): apoptosis regulator Bcl-2 [K02161]
  NOTCH1 (103795708): neurogenic locus notch homolog protein 1 isoform X1 [K02599]
  PIK3R1 (100392639): phosphatidylinositol 3-kinase regulatory subunit alpha isoform X2 [K02649]
  PIK3R2 (100406689): phosphatidylinositol 3-kinase regulatory subunit beta [K02649]
  PIK3R3 (100414659): phosphatidylinositol 3-kinase regulatory subunit gamma isoform X2 [K02649]
  HRAS (100406017): GTPase HRas [K02833]
  SOS2 (100410124): son of sevenless homolog 2 isoform X1 [K03099]
  SOS1 (100414931): son of sevenless homolog 1 isoform X1 [K03099]
  GPER1 (100407266): G-protein coupled estrogen receptor 1 [K04246]
  PRKACG (100392123): LOW QUALITY PROTEIN: cAMP-dependent protein kinase catalytic subunit gamma [K04345; EC 2.7.11.11]
  PRKACA (100400737): LOW QUALITY PROTEIN: cAMP-dependent protein kinase catalytic subunit alpha [K04345; EC 2.7.11.11]
  PRKACB (100407692): cAMP-dependent protein kinase catalytic subunit beta isoform X1 [K04345; EC 2.7.11.11]
  100407753: cAMP-dependent protein kinase catalytic subunit alpha [K04345; EC 2.7.11.11]
  100408115: cAMP-dependent protein kinase catalytic subunit gamma-like [K04345; EC 2.7.11.11]
  100409206: cAMP-dependent protein kinase catalytic subunit gamma-like [K04345; EC 2.7.11.11]
  118151333: cAMP-dependent protein kinase catalytic subunit alpha-like [K04345; EC 2.7.11.11]
  EGFR (100412158): epidermal growth factor receptor isoform X1 [K04361; EC 2.7.10.1]
  GRB2 (100395682): growth factor receptor-bound protein 2 [K04364]
  BRAF (100403091): serine/threonine-protein kinase B-raf isoform X2 [K04365; EC 2.7.11.1]
  RAF1 (100415300): RAF proto-oncogene serine/threonine-protein kinase isoform X1 [K04366; EC 2.7.11.1]
  MAP2K1 (100387394): dual specificity mitogen-activated protein kinase kinase 1 isoform X1 [K04368; EC 2.7.12.2]
  MAP2K2 (100393991): dual specificity mitogen-activated protein kinase kinase 2 [K04369; EC 2.7.12.2]
  MAPK1 (100400700): mitogen-activated protein kinase 1 [K04371; EC 2.7.11.24]
  MAPK3 (100404815): mitogen-activated protein kinase 3 [K04371; EC 2.7.11.24]
  FOS (100390054): protein c-Fos [K04379]
  MAPK9 (100387686): mitogen-activated protein kinase 9 isoform X1 [K04440; EC 2.7.11.24]
  MAPK10 (100390109): mitogen-activated protein kinase 10 isoform X7 [K04440; EC 2.7.11.24]
  MAPK8 (100392721): mitogen-activated protein kinase 8 isoform X1 [K04440; EC 2.7.11.24]
  MAPK11 (100396611): mitogen-activated protein kinase 11 [K04441; EC 2.7.11.24]
  MAPK12 (100396967): mitogen-activated protein kinase 12 [K04441; EC 2.7.11.24]
  MAPK14 (100404377): mitogen-activated protein kinase 14 isoform X2 [K04441; EC 2.7.11.24]
  MAPK13 (100405093): mitogen-activated protein kinase 13 isoform X1 [K04441; EC 2.7.11.24]
  JUN (100400411): transcription factor Jun [K04448]
  TP53 (100415710): cellular tumor antigen p53 isoform X1 [K04451]
  AKT2 (100388080): RAC-beta serine/threonine-protein kinase isoform X1 [K04456; EC 2.7.11.1]
  AKT3 (100399039): RAC-gamma serine/threonine-protein kinase isoform X6 [K04456; EC 2.7.11.1]
  AKT1 (100404447): RAC-alpha serine/threonine-protein kinase isoform X1 [K04456; EC 2.7.11.1]
  100399312: G1/S-specific cyclin-D1-like [K04503]
  CCND1 (103796419): G1/S-specific cyclin-D1 [K04503]
  GNAS (100408515): guanine nucleotide-binding protein G(s) subunit alpha isoforms XLas isoform X2 [K04632]
  103787209: guanine nucleotide-binding protein G(s) subunit alpha [K04632]
  NCOR1 (100414861): nuclear receptor corepressor 1 isoform X1 [K04650]
  SP1 (100407824): transcription factor Sp1 isoform X3 [K04684]
  RPS6KB2 (100397180): ribosomal protein S6 kinase beta-2 [K04688; EC 2.7.11.1]
  RPS6KB1 (100409247): ribosomal protein S6 kinase beta-1 isoform X3 [K04688; EC 2.7.11.1]
  ERBB2 (100391332): receptor tyrosine-protein kinase erbB-2 isoform X1 [K05083; EC 2.7.10.1]
  IGF1R (100408399): insulin-like growth factor 1 receptor isoform X3 [K05087; EC 2.7.10.1]
  IGF1 (100394985): insulin-like growth factor I isoform X2 [K05459]
  ABCB11 (100404882): bile salt export pump isoform X1 [K05664]
  SRC (100386165): proto-oncogene tyrosine-protein kinase Src isoform X1 [K05704; EC 2.7.10.2]
  PTK2 (100395283): focal adhesion kinase 1 isoform X9 [K05725; EC 2.7.10.2]
  CARM1 (100414375): histone-arginine methyltransferase CARM1 isoform X1 [K05931; EC 2.1.1.319]
  DLL3 (100398335): delta-like protein 3 isoform X2 [K06051]
  DLL1 (100403776): delta-like protein 1 [K06051]
  DLL4 (100408189): delta-like protein 4 [K06051]
  JAG1 (100414977): protein jagged-1 isoform X1 [K06052]
  SHC1 (100390337): SHC-transforming protein 1 isoform X5 [K06279]
  RB1 (100397928): retinoblastoma-associated protein isoform X1 [K06618]
  E2F3 (100390235): transcription factor E2F3 isoform X4 [K06620]
  CDKN2A (100394189): cyclin-dependent kinase inhibitor 2A isoform X1 [K06621]
  CDKN2C (100395956): cyclin-dependent kinase 4 inhibitor C [K06622]
  CDKN1B (100387508): cyclin-dependent kinase inhibitor 1B [K06624]
  CDKN1A (100894215): cyclin-dependent kinase inhibitor 1 [K06625]
  LOC100396301 (100396301): E3 ubiquitin-protein ligase Mdm2-like isoform X1 [K06643; EC 2.3.2.27]
  MDM2 (100415620): E3 ubiquitin-protein ligase Mdm2 isoform X1 [K06643; EC 2.3.2.27]
  MTOR (100406608): serine/threonine-protein kinase mTOR [K07203; EC 2.7.11.1]
  KRAS (118144179): GTPase KRas isoform X2 [K07827]
  NRAS (100414782): GTPase NRas isoform X2 [K07828]
  108591807: GTPase NRas-like [K07828]
  ADCY1 (100394265): adenylate cyclase type 1 [K08041; EC 4.6.1.1]
  ADCY2 (100385658): adenylate cyclase type 2 [K08042; EC 4.6.1.1]
  ADCY3 (100415165): adenylate cyclase type 3 isoform X1 [K08043; EC 4.6.1.1]
  ADCY4 (100415141): adenylate cyclase type 4 isoform X1 [K08044; EC 4.6.1.1]
  ADCY5 (100412782): adenylate cyclase type 5 isoform X1 [K08045; EC 4.6.1.1]
  ADCY6 (100406617): adenylate cyclase type 6 isoform X1 [K08046; EC 4.6.1.1]
  ADCY7 (100404620): adenylate cyclase type 7 isoform X1 [K08047; EC 4.6.1.1]
  ADCY8 (100404484): adenylate cyclase type 8 isoform X1 [K08048; EC 4.6.1.1]
  ADCY9 (100405403): adenylate cyclase type 9 isoform X2 [K08049; EC 4.6.1.1]
  HBEGF (100392997): proheparin-binding EGF-like growth factor [K08523]
  ESR1 (100385918): estrogen receptor isoform X1 [K08550]
  ESR2 (100415266): estrogen receptor beta [K08551]
  ARAF (100387961): serine/threonine-protein kinase A-Raf isoform X1 [K08845; EC 2.7.11.1]
  E2F2 (100414776): transcription factor E2F2 [K09389]
  NCOA3 (100392051): nuclear receptor coactivator 3 isoform X7 [K11256; EC 2.3.1.48]
  MED1 (100389052): mediator of RNA polymerase II transcription subunit 1 [K15144]
  SHC2 (100415083): SHC-transforming protein 2 [K17447]
  SHC3 (100402406): SHC-transforming protein 3 isoform X2 [K17448]
  SHC4 (100392220): SHC-transforming protein 4 [K17449]
  E2F1 (100414261): transcription factor E2F1 [K17454]
  CYP2D6 (100385343): cytochrome P450 2D19 [K17712; EC 1.14.14.1]
  100415600: cytochrome P450 2D6 [K17712; EC 1.14.14.1]
  BIK (100403372): Bcl-2-interacting killer [K18452]
  NOTCH2 (100393852): neurogenic locus notch homolog protein 2 isoform X1 [K20994]
  NOTCH3 (100408994): neurogenic locus notch homolog protein 3 isoform X1 [K20995]
  NOTCH4 (108587674): neurogenic locus notch homolog protein 4 isoform X4 [K20996]
  JAG2 (100407348): protein jagged-2 [K21635]
